# Protein translocation > mitochondrion > inner mitochondrion membrane TIM22 insertion system > component Tim10

Organism: Trifolium pratense
Source: MapMan bin assignment (PLAZA 5.0)

Genes assigned to this bin (1):
- TPR.G6876

Identifier: 23.2.4.4
Parent bin: Protein translocation > mitochondrion > inner mitochondrion membrane TIM22 insertion system
